Hydrogen sulfide biosynthesis in Tribonema minus

Class: Sulfur metabolism. Proteins placed by automatic annotation (unreviewed entries).

Sub-pathway: sulfite from sulfate
Step 2 of 3: adenylyl-sulfate kinase (EC 2.7.1.25). Genes: JKP88DRAFT_201655 (A0A835YN65)
  adenosine 5'-phosphosulfate + ATP = 3'-phosphoadenylyl sulfate + ADP + H(+) [RHEA:24152]
